A KEGG organism pathway
Organism: Clostridiales bacterium FE2010 (Prokaryotes > Bacteria > Clostridia > unclassified Eubacteriales)
Projected from a reference pathway through KEGG orthologs, so not all of it need apply to this organism.
Only part of this genome's gene assignments is listed here.

[Reaction sequence 1]
Step 1: D-Glucose 1-phosphate => dTDP-glucose. dTTP + D-Glucose 1-phosphate <=> Diphosphate + dTDP-glucose (R02328, EC 2.7.7.24). Catalysed by glucose-1-phosphate thymidylyltransferase: JS518_03725, rfbA (JS518_12115).
Step 2: dTDP-glucose => dTDP-4-oxo-6-deoxy-D-glucose. dTDP-glucose <=> dTDP-4-oxo-6-deoxy-D-glucose + H2O (R06513, EC 4.2.1.46). Catalysed by dTDP-glucose 4,6-dehydratase: rfbB (JS518_12105), JS518_12280.
Step 3: dTDP-4-oxo-6-deoxy-D-glucose <=> dTDP-4-dehydro-beta-L-rhamnose (R06514, EC 5.1.3.13). Catalysed by dTDP-4-dehydrorhamnose 3,5-epimerase: JS518_02660, rfbC (JS518_12110).
Step 4: dTDP-4-dehydro-beta-L-rhamnose => dTDP-L-rhamnose. dTDP-L-rhamnose + NADP+ <=> dTDP-4-dehydro-beta-L-rhamnose + NADPH + H+ (R02777, EC 1.1.1.133). Catalysed by dTDP-4-dehydrorhamnose reductase: rfbD (JS518_11965).

The pathway described above: Polyketide sugar unit biosynthesis - Clostridiales bacterium FE2010
KEGG pathway cbaf00523
Class: Metabolism > Metabolism of terpenoids and polyketides

[Modules complete in this genome]
* dTDP-L-Rha biosynthesis, Glc-1P => dTDP-L-Rha (M00793)
